Sulfur metabolism in Mycobacterium malmoense IP1130001
Subsystem of EMBL GEMs Mycobacterium malmoense IP1130001, a genome-scale metabolic model of Mycobacterium malmoense IP1130001. It holds 4 reactions and 4 genes.
The model file names no subsystems; reactions are grouped by the subsystem or pathway that their identifiers have in BiGG, VMH, KEGG or MetaCyc, so a group may be only a fragment of its pathway.

- Reduced FMN + O2 + Taurine → Aminoacetaldehyde + FMN + H+ + H2O + Sulfite in the cytosol. FMNH2 dependent monooxygenase, encoded by WP_083008777.1.
- Aminoacetaldehyde + H2O + NAD+ → Glycine + 2 H+ + NADH in the cytosol. Aminoacetaldehyde oxidation, encoded by WP_083009851.1.
- H2O + Bimane conjugated mycothiol (mtb) → 1D-myo-inositol 2-deoxy-D-glucopyranoside + Acetyl-cystine-bimane in the cytosol. MSHAMID, encoded by WP_071509831.1.
- Acetyl-CoA + Cys-1D-myo-inositol 2-deoxy-D-glucopyranoside → CoA + Mycothiol (reduced) in the cytosol. Mycothiol synthase, encoded by WP_071510637.1.